A KEGG organism pathway
Organism: Mucilaginibacter ginsenosidivorans (Prokaryotes > Bacteria > Bacteroidota > Mucilaginibacter)
The steps and any description are KEGG's general ones. This genome's genes are matched to them by orthology.

## Reactions
4-Methylcatechol => 2-Hydroxy-5-methyl-cis,cis-muconic semialdehyde. 4-Methylcatechol + Oxygen <=> 2-Hydroxy-5-methyl-cis,cis-muconic semialdehyde (R05295, EC 1.13.11.2). Catalysed by catechol 2,3-dioxygenase: FRZ54_21505.
2,3-Dihydroxytoluene => 2-Hydroxy-6-keto-2,4-heptadienoate. 2,3-Dihydroxytoluene + Oxygen <=> 2-Hydroxy-6-keto-2,4-heptadienoate (R04089, EC 1.13.11.2). Catalysed by catechol 2,3-dioxygenase: FRZ54_21505.

This pathway is Xylene degradation - Mucilaginibacter ginsenosidivorans.
KEGG pathway mgin00622
Class: Metabolism > Xenobiotics biodegradation and metabolism
